Capsidiol biosynthesis

Organism: Capsella rubella
Source: Plant Reactome R-CRU-1119499; GO: phytoalexin biosynthetic process (GO:0052315)

Inferred computationally, by protein orthology, from the curated rice pathway; names of forms and residue numbers follow that pathway's proteins.

Part of: Secondary metabolism

Steps:

Step 1: trans-trans farnesyl diphosphate>5-epi-aristolochene+diphosphate
FAPP => 5-epi-aristolochene + PPi
Takes place in: cytosol
Catalyst: Homologues of terpene synthase (LOC_OS03G31430.1), aristolochene synthase activity (EC 4.2.3.9)
Where:
  FAPP = 2-trans,6-trans-farnesyl diphosphate(3-)
  Homologues of terpene synthase (LOC_OS03G31430.1) = any of Carubv10028094m, Carubv10028157m, Carubv10021320m, Carubv10012518m, Carubv10018817m, Carubv10016089m, Carubv10024815m, Carubv10022111m, Carubv10007667m, Carubv10007162m, Carubv10016237m, Carubv10015372m, Carubv10028174m, Carubv10006722m, Carubv10019072m, Carubv10000642m, Carubv10011624m, Carubv10028168m, Carubv10012239m, Carubv10012477m, Carubv10003521m, Carubv10021772m

Genes (22): Carubv10000642m, Carubv10003521m, Carubv10006722m, Carubv10007162m, Carubv10007667m, Carubv10011624m, Carubv10012239m, Carubv10012477m, Carubv10012518m, Carubv10015372m, Carubv10016089m, Carubv10016237m, Carubv10018817m, Carubv10019072m, Carubv10021320m, Carubv10021772m, Carubv10022111m, Carubv10024815m, Carubv10028094m, Carubv10028157m, Carubv10028168m, Carubv10028174m